# Alanine, aspartate and glutamate metabolism - Gavialis gangeticus (Gharial)
KEGG pathway ggn00250
Organism: Gavialis gangeticus (Gharial) (Eukaryotes > Animals > Reptiles > Crocodylia)
Derived from the reference map by orthology, which does not show that the pathway is active here.
Class: Metabolism > Amino acid metabolism

## GABA (gamma-Aminobutyrate) shunt (module M00027, complete in this genome)
1) L-Glutamate => 4-Aminobutanoate. L-Glutamate <=> 4-Aminobutanoate + CO2 (R00261, EC 4.1.1.15). Catalysed by glutamate decarboxylase: 109291312, GAD1 (109301550).
2) 4-Aminobutanoate <=> Succinate semialdehyde. 4-Aminobutanoate + 2-Oxoglutarate <=> Succinate semialdehyde + L-Glutamate (R01648, EC 2.6.1.19). Catalysed by 4-aminobutyrate aminotransferase / (S)-3-amino-2-methylpropionate transaminase: ABAT (109290753).
3) Succinate semialdehyde => Succinate. Succinate semialdehyde + NAD+ + H2O <=> Succinate + NADH + H+ (R00713, EC 1.2.1.24). Catalysed by succinate-semialdehyde dehydrogenase: ALDH5A1 (109302160).

## Further reactions
L-Glutamate <=> Ammonia + 2-Oxoglutarate. L-Glutamate + NAD+ + H2O <=> 2-Oxoglutarate + Ammonia + NADH + H+ (R00243, EC 1.4.1.3). Catalysed by glutamate dehydrogenase (NAD(P)+): GLUD1 (109287302), 109289825.
L-Glutamate <=> Ammonia + 2-Oxoglutarate. L-Glutamate + NADP+ + H2O <=> 2-Oxoglutarate + Ammonia + NADPH + H+ (R00248, EC 1.4.1.3). Catalysed by glutamate dehydrogenase (NAD(P)+): GLUD1, 109289825.
L-Glutamate => L-Glutamine. ATP + L-Glutamate + Ammonia <=> ADP + Orthophosphate + L-Glutamine (R00253, EC 6.3.1.2). Catalysed by glutamine synthetase: GLUL (109286942), 109292860.
L-Glutamine => Ammonia + L-Glutamate. L-Glutamine + H2O <=> L-Glutamate + Ammonia (R00256, EC 3.5.1.2, 6.3.5.5). Catalysed by glutaminase: GLS (109301635); carbamoyl-phosphate synthase / aspartate carbamoyltransferase / dihydroorotase: CAD (109300219).
Ammonia => Carbamoyl phosphate. 2 ATP + Ammonia + CO2 + H2O <=> 2 ADP + Orthophosphate + Carbamoyl phosphate (R00149, EC 6.3.4.16). Catalysed by carbamoyl-phosphate synthase (ammonia): CPS1 (109301987).
L-Glutamine => Carbamoyl phosphate. 2 ATP + L-Glutamine + HCO3- + H2O <=> 2 ADP + Orthophosphate + L-Glutamate + Carbamoyl phosphate (R00575, EC 6.3.5.5). Catalysed by carbamoyl-phosphate synthase / aspartate carbamoyltransferase / dihydroorotase: CAD.
2-Oxoglutaramate => 2-Oxoglutarate. 2-Oxoglutaramate + H2O <=> 2-Oxoglutarate + Ammonia (R00269, EC 3.5.1.3). Catalysed by omega-amidase: NIT2 (109302179).
L-Glutamine => D-Glucosamine 6-phosphate. L-Glutamine + D-Fructose 6-phosphate <=> L-Glutamate + D-Glucosamine 6-phosphate (R00768, EC 2.6.1.16). Catalysed by glutamine---fructose-6-phosphate transaminase (isomerizing): GFPT2 (109289914), GFPT1 (109295440).
L-Glutamine => 5-Phosphoribosylamine. 5-Phosphoribosylamine + Diphosphate + L-Glutamate <=> L-Glutamine + 5-Phospho-alpha-D-ribose 1-diphosphate + H2O (R01072, EC 2.4.2.14). Catalysed by amidophosphoribosyltransferase: PPAT (109303832).
(S)-1-Pyrroline-5-carboxylate <=> L-Glutamate. (S)-1-Pyrroline-5-carboxylate + NAD+ + 2 H2O <=> L-Glutamate + NADH + H+ (R00707, EC 1.2.1.88). Catalysed by 1-pyrroline-5-carboxylate dehydrogenase: ALDH4A1 (109293817).
(S)-1-Pyrroline-5-carboxylate <=> L-Glutamate. (S)-1-Pyrroline-5-carboxylate + NADP+ + 2 H2O <=> L-Glutamate + NADPH + H+ (R00708, EC 1.2.1.88). Catalysed by 1-pyrroline-5-carboxylate dehydrogenase: ALDH4A1.
Citrate => beta-Citryl-L-glutamate. ATP + Citrate + L-Glutamate <=> ADP + Orthophosphate + beta-Citryl-L-glutamate (R10677, EC 6.3.1.17). Catalysed by beta-citrylglutamate/N-acetylaspartylglutamate synthase: RIMKLB (109296594).
L-Alanine <=> Pyruvate. L-Alanine + 2-Oxoglutarate <=> Pyruvate + L-Glutamate (R00258, EC 2.6.1.2). Catalysed by alanine transaminase: GPT2 (109289572).
L-Alanine => Pyruvate. L-Alanine + Glyoxylate <=> Pyruvate + Glycine (R00369, EC 2.6.1.44). Catalysed by alanine-glyoxylate transaminase / (R)-3-amino-2-methylpropionate-pyruvate transaminase: AGXT2 (109298138).
2-Oxosuccinamate => Oxaloacetate. 2-Oxosuccinamate + H2O <=> Oxaloacetate + Ammonia (R00348, EC 3.5.1.3). Catalysed by omega-amidase: NIT2.
L-Aspartate <=> Oxaloacetate. L-Aspartate + 2-Oxoglutarate <=> Oxaloacetate + L-Glutamate (R00355, EC 2.6.1.1). Catalysed by aspartate aminotransferase, cytoplasmic: GOT1 (109287161), GOT1L1 (109295466); aspartate aminotransferase, mitochondrial: GOT2 (109289679).
D-Aspartate => Oxaloacetate. D-Aspartate + H2O + Oxygen <=> Oxaloacetate + Ammonia + Hydrogen peroxide (R00359, EC 1.4.3.1). Catalysed by D-aspartate oxidase: DDO (109299608).
L-Asparagine => L-Aspartate. L-Asparagine + H2O <=> L-Aspartate + Ammonia (R00485, EC 3.5.1.1). Catalysed by L-asparaginase / beta-aspartyl-peptidase: ASRGL1 (109299952).
L-Aspartate => N-Acetyl-L-aspartate. Acetyl-CoA + L-Aspartate <=> CoA + N-Acetyl-L-aspartate (R00487, EC 2.3.1.17). Catalysed by aspartate N-acetyltransferase: ASPNAT (109303904).
N-Acetyl-L-aspartate => L-Aspartate. N-Acetyl-L-aspartate + H2O <=> Acetate + L-Aspartate (R00488, EC 3.5.1.15). Catalysed by aspartoacylase: ASPA (109293328).
L-Aspartate <=> L-Asparagine. ATP + L-Aspartate + L-Glutamine + H2O <=> AMP + Diphosphate + L-Asparagine + L-Glutamate (R00578, EC 6.3.5.4). Catalysed by asparagine synthase (glutamine-hydrolysing): ASNS (109291435).
L-Aspartate => N6-(1,2-Dicarboxyethyl)-AMP. GTP + IMP + L-Aspartate <=> GDP + Orthophosphate + N6-(1,2-Dicarboxyethyl)-AMP (R01135, EC 6.3.4.4). Catalysed by adenylosuccinate synthase: ADSS1 (109298407), ADSS2 (109304236).
N6-(1,2-Dicarboxyethyl)-AMP => Fumarate. N6-(1,2-Dicarboxyethyl)-AMP <=> Fumarate + AMP (R01083, EC 4.3.2.2). Catalysed by adenylosuccinate lyase: ADSL (109295968).
L-Aspartate => N-Carbamoyl-L-aspartate. Carbamoyl phosphate + L-Aspartate <=> Orthophosphate + N-Carbamoyl-L-aspartate (R01397, EC 2.1.3.2). Catalysed by carbamoyl-phosphate synthase / aspartate carbamoyltransferase / dihydroorotase: CAD.
L-Aspartate => N-(L-Arginino)succinate. ATP + L-Citrulline + L-Aspartate <=> AMP + Diphosphate + N-(L-Arginino)succinate (R01954, EC 6.3.4.5). Catalysed by argininosuccinate synthase: ASS1 (109292965).
N-(L-Arginino)succinate => Fumarate. N-(L-Arginino)succinate <=> Fumarate + L-Arginine (R01086, EC 4.3.2.1). Catalysed by argininosuccinate lyase: ASL (109293438).
N-Acetyl-L-aspartate => N-Acetylaspartylglutamate. ATP + N-Acetyl-L-aspartate + L-Glutamate <=> ADP + Orthophosphate + N-Acetylaspartylglutamate (R10678, EC 6.3.2.41). Catalysed by beta-citrylglutamate/N-acetylaspartylglutamate synthase: RIMKLB.
N-Acetylaspartylglutamate => N-Acetyl-L-aspartate. N-Acetylaspartylglutamate + H2O <=> N-Acetyl-L-aspartate + L-Glutamate (R10687, EC 3.4.17.21). Catalysed by glutamate carboxypeptidase II (folate hydrolase 1): FOLH1B (109302806).
N-Acetylaspartylglutamylglutamate => N-Acetylaspartylglutamate. N-Acetylaspartylglutamylglutamate + H2O <=> N-Acetylaspartylglutamate + L-Glutamate (R10688, EC 3.4.17.21). Catalysed by glutamate carboxypeptidase II (folate hydrolase 1): FOLH1B.

## Modules complete in this genome
GABA (gamma-Aminobutyrate) shunt (M00027)
